Organism: Arabidopsis halleri
Source: AhalleriCyc enzyme list, placed on PMN pathways by enzyme name (computationally predicted pathway/genome database)

Reaction steps:
1. sulfite + dioxygen + H2O => hydrogen peroxide + sulfate (EC 1.8.3.1)
   enzyme: sulfite oxidase, encoded by Ah3G07880

Genes (1): Ah3G07880

Pathway name: sulfite oxidation IV

Identifier: PWY-5326
Pathway class: Sulfite Oxidation
Evidence in the reference record: computational

Summary (from the reference record of this pathway):
General background: Sulfite is generated endogenously by the metabolism of sulfur-containing amino acids such as methionine and cysteine. In addition, sulfite is formed from sulfur dioxide, an environmental pollutant, and is provided exogenously, either as a constituent of certain fruits, or as a preservative in dried fruits, vegetables and wine [PMID 8586770] [PMID 16407262]. Sulfite in excess will cause damage to the organism, by breaking disulfide bridges (sulfitolysis), forming metabolic inhibitors such as hydroxysulfonates and interfere with the availability of essential cations required for nutrition. About the pathway: Sulfite oxidation is different in plants and animals. In vertebrates the role of sulfite oxidation lays in the detoxification of sulfite derived from the decomposition of sulfur-containing amino acids. Plants assimilate sulfur by reducing sulfate via sulfite to sulfide to form cysteine. One major point is the different location of sulfite oxidase (SO). The enzyme is found in vertebrates in the mitochondria whereas the plant SO has been localized to the peroxisome [PMID 15653809]. Sulfite oxidation constitutes a converse pathway to sulfate assimilation which has been found in chloroplasts. Therefore, peroxisomal sulfite detoxification solves the problem of having two counteracting pathways in the same cell compartment [PMID 16307306]. In contrast to its animal counterpart SO lacks the heme domain, hence being the only known Mo enzyme that possesses no other redox-active centers [PMID 11598126]. It has been demonstrated that the reaction catalyzed by sulfite oxidase involves the conversion of molecular oxygen into hydrogen peroxide [PMID 16407262]. While sulfite produced during the process of sulfate assimilation is fast converted into sulfide, SO has been discussed to serve as 'safety valve' to detoxify increased levels of sulfite [PMID 16307306] which would be harmful to plants. Under such conditions (high sulfite concentration) the catalase in the peroxisomes is inhibited and excess hydrogen peroxide adds sulfite oxidizing capacities in a non-enzymatically way, hence both enzymatic and non-enzymatic steps are involved in the sulfite oxidation in plants [PMID 16407262].
